One subsystem of EMBL GEMs Aestuariibacter salexigens DSM 15300, a genome-scale metabolic model of Aestuariibacter salexigens DSM 15300: 55 reactions and 31 genes.
The model file names no subsystems; reactions are grouped by the subsystem or pathway that their identifiers have in BiGG, VMH, KEGG or MetaCyc, so a group may be only a fragment of its pathway.

reaction | equation | compartment | EC | gene rule | PMID
Acyl-CoA dehydrogenase (butanoyl-CoA) | Butanoyl-CoA + FAD <-> Crotonoyl-CoA + FADH2 | cytosol | 1.3.99.3 | WP_026374725.1 or WP_026377148.1 or WP_026377223.1 or WP_051275294.1 | -
3-hydroxyacyl-CoA dehydratase (3-hydroxybutanoyl-CoA) | (S)-3-Hydroxybutanoyl-CoA <-> Crotonoyl-CoA + H2O | cytosol | 4.2.1.55 | WP_026374852.1 or WP_026375470.1 or WP_026375986.1 or WP_026376414.1 or WP_026377146.1 | -
Acyl-CoA dehydrogenase (hexanoyl-CoA) | FAD + Hexanoyl-CoA (n-C6:0CoA) <-> FADH2 + Trans-Hex-2-enoyl-CoA | cytosol | 1.3.99.3 | WP_026374725.1 or WP_026377148.1 or WP_026377223.1 or WP_051275294.1 | -
3-hydroxyacyl-CoA dehydratase (3-hydroxyhexanoyl-CoA) | (S)-3-Hydroxyhexanoyl-CoA <-> H2O + Trans-Hex-2-enoyl-CoA | cytosol | 4.2.1.74 | WP_026374852.1 or WP_026375470.1 or WP_026375986.1 or WP_026376414.1 | -
Acyl-CoA dehydrogenase (octanoyl-CoA) | FAD + Octanoyl-CoA (n-C8:0CoA) <-> FADH2 + Trans-Oct-2-enoyl-CoA | cytosol | 1.3.99.3 | WP_026374725.1 or WP_026377148.1 or WP_026377223.1 or WP_051275294.1 | -
3-hydroxyacyl-CoA dehydratase (3-hydroxyoctanoyl-CoA) | (S)-3-Hydroxyoctanoyl-CoA <-> H2O + Trans-Oct-2-enoyl-CoA | cytosol | 4.2.1.74 | WP_026374852.1 or WP_026375470.1 or WP_026375986.1 or WP_026376414.1 | -
Acyl-CoA dehydrogenase (dodecanoyl-CoA) | Dodecanoyl-CoA (n-C12:0CoA) + FAD -> Trans-Dodec-2-enoyl-CoA + FADH2 | cytosol | 1.3.99.3 | WP_026374725.1 or WP_026377148.1 or WP_026377223.1 or WP_051275294.1 | -
3-hydroxyacyl-CoA dehydratase (3-hydroxydodecanoyl-CoA) | (S)-3-Hydroxydodecanoyl-CoA <-> Trans-Dodec-2-enoyl-CoA + H2O | cytosol | 4.2.1.74 | WP_026374852.1 or WP_026375470.1 or WP_026375986.1 or WP_026376414.1 | -
Acyl-CoA dehydrogenase (tetradecanoyl-CoA) | FAD + Tetradecanoyl-CoA (n-C14:0CoA) <-> FADH2 + Trans-Tetradec-2-enoyl-CoA | cytosol | 1.3.99.3 | WP_026374725.1 or WP_026377148.1 or WP_026377223.1 or WP_051275294.1 | -
3-cis-2-trans-enoyl-CoA isomerase | Tetradecenoyl-CoA (n-C14:1CoA) <-> Trans-Tetradec-2-enoyl-CoA | cytosol | 5.3.3.8 | WP_026374852.1 or WP_026375986.1 or WP_026375987.1 or WP_026376414.1 | -
3-hydroxyacyl-CoA dehydratase (3-hydroxytetradecanoyl-CoA) | (S)-3-Hydroxytetradecanoyl-CoA <-> H2O + Trans-Tetradec-2-enoyl-CoA | cytosol | 4.2.1.74 | WP_026374852.1 or WP_026375470.1 or WP_026375986.1 or WP_026376414.1 | -
Acyl-CoA dehydrogenase (octadecanoyl-CoA) | FAD + Stearoyl-CoA (n-C18:0CoA) <-> FADH2 + Trans-Octadec-2-enoyl-CoA | cytosol | - | WP_026374725.1 or WP_026377148.1 or WP_051275294.1 | -
3-cis-2-trans-enoyl-CoA isomerase | Octadecenoyl-CoA (n-C18:1CoA) <-> Trans-Octadec-2-enoyl-CoA | cytosol | 5.3.3.8 | WP_026374852.1 or WP_026375986.1 or WP_026375987.1 or WP_026376414.1 | -
3-hydroxyacyl-CoA dehydratase (3-hydroxyoctadecanoyl-CoA) | (S)-3-Hydroxyoctadecanoyl-CoA <-> H2O + Trans-Octadec-2-enoyl-CoA | cytosol | 4.2.1.134 | WP_026374852.1 or WP_026375470.1 or WP_026375986.1 or WP_026376414.1 | -
3-cis-2-trans-enoyl-CoA isomerase | Hexadecenoyl-CoA (n-C16:1CoA) <-> Trans-Hexadec-2-enoyl-CoA | cytosol | 5.3.3.8 | WP_026374852.1 or WP_026375986.1 or WP_026375987.1 or WP_026376414.1 | -
Acyl-CoA dehydrogenase (hexadecanoyl-CoA) | FAD + Palmitoyl-CoA (n-C16:0CoA) <-> FADH2 + Trans-Hexadec-2-enoyl-CoA | cytosol | 1.3.99.3 | WP_026374725.1 or WP_026377148.1 or WP_026377223.1 or WP_051275294.1 | -
3-hydroxyacyl-CoA dehydratase (3-hydroxyhexadecanoyl-CoA) | (S)-3-Hydroxyhexadecanoyl-CoA <-> H2O + Trans-Hexadec-2-enoyl-CoA | cytosol | 4.2.1.74 | WP_026374852.1 or WP_026375470.1 or WP_026375986.1 or WP_026376414.1 | -
Phosphatidic acid synthase (Ecoli) | Glycerol 3-phosphate + 0.14 Cis-hexadec-9-enoyl-[acyl-carrier protein] (n-C16:1) + 0.04 Myristoyl-ACP (n-C14:0ACP) + Cis-octadec-11-enoyl-[acyl-carrier protein] (n-C18:1) + 0.72 Palmitoyl-ACP (n-C16:0ACP) + 0.1 Cis-tetradec-7-enoyl-[acyl-carrier protein] (n-C14:1) -> 2 Acyl carrier protein + 0.02 Phosphatidate (E.coli) | cytosol | - | WP_026375944.1 and WP_026376131.1 | -
Acetyl-CoA ACP transacylase | Acyl carrier protein + Acetyl-CoA <-> Acetyl-ACP + CoA | cytosol | 2.3.1.86 | WP_026374693.1 or WP_026375025.1 or WP_034475486.1 or (WP_012518211.1 and WP_026375025.1) | -
Beta-ketoacyl-ACP synthase | Acetyl-ACP + H+ + Malonyl-[acyl-carrier protein] -> Acyl carrier protein + Acetoacetyl-ACP + CO2 | cytosol | 2.3.1.86 | WP_026374693.1 or WP_026375022.1 or WP_034475486.1 | -
Malonyl-CoA-ACP transacylase | Acyl carrier protein + Malonyl-CoA <-> CoA + Malonyl-[acyl-carrier protein] | cytosol | 2.3.1.86 | WP_026375024.1 or WP_026376695.1 or (WP_012518211.1 and WP_026375024.1) | -
Beta-ketoacyl-ACP synthase (2) | Acetyl-CoA + H+ + Malonyl-[acyl-carrier protein] -> Acetoacetyl-ACP + CO2 + CoA | cytosol | 2.3.1.180 | WP_026375025.1 or WP_034475486.1 | -
3-hydroxy-myristoyl-ACP synthesis | Dodecanoyl-ACP (n-C12:0ACP) + 2 H+ + Malonyl-[acyl-carrier protein] + NADPH -> (R)-3-Hydroxytetradecanoyl-[acyl-carrier protein] + Acyl carrier protein + CO2 + NADP+ | cytosol | - | (WP_026374693.1 and WP_026375023.1) or (WP_026375022.1 and WP_026375023.1) | -
Malonyl-ACP decarboxylase | H+ + Malonyl-[acyl-carrier protein] -> Acetyl-ACP + CO2 | cytosol | 4.1.1.87 | WP_026374693.1 or WP_034475486.1 | -
CDP-Diacylglycerol synthetase (Ecoli) | CTP + H+ + 0.02 Phosphatidate (E.coli) <-> Diphosphate + 0.02 CDPdiacylglycerol (E coli) | cytosol | - | WP_026375683.1 | -
Phosphatidylserine syntase (Ecoli) | L-Serine + 0.02 CDPdiacylglycerol (E coli) <-> CMP + H+ + 0.02 Phosphatidylserine (Ecoli) | cytosol | - | - | -
Phosphatidylserine decarboxylase (Ecoli) | H+ + 0.02 Phosphatidylserine (Ecoli) -> CO2 + 0.02 Phosphatidylethanolamine (ecoli) | cytosol | 4.1.1.65 | WP_026376935.1 | -
Acetyl-CoA C-acetyltransferase | 2 Acetyl-CoA <-> Acetoacetyl-CoA + CoA | cytosol | 2.3.1.9 | WP_026375471.1 or WP_026376415.1 or WP_026377147.1 | -
3-hydroxyacyl-CoA dehydrogenase (acetoacetyl-CoA) | Acetoacetyl-CoA + H+ + NADH <-> (S)-3-Hydroxybutanoyl-CoA + NAD+ | cytosol | 1.1.1.35 | WP_026375470.1 or WP_026376414.1 | -
3-hydroxyacyl-CoA dehydrogenase (acetoacetyl-CoA) | (S)-3-Hydroxybutanoyl-CoA + NAD+ -> Acetoacetyl-CoA + H+ + NADH | cytosol | 1.1.1.35 | WP_026375124.1 or WP_026375470.1 or WP_026375987.1 or WP_026376414.1 or WP_026377146.1 | -
3-ketoacyl-CoA thiolase | Acetoacetyl-CoA + CoA -> 2 Acetyl-CoA | cytosol | 2.3.1.9 | WP_026374721.1 or WP_026375471.1 or WP_026376415.1 | -
Acetyl-CoA C-acyltransferase (butanoyl-CoA) (r) | Acetyl-CoA + Butanoyl-CoA <-> 3-Oxohexanoyl-CoA + CoA | cytosol | 2.3.1.9 | WP_026375471.1 or WP_026376415.1 | -
3-hydroxyacyl-CoA dehydrogenase (3-oxohexanoyl-CoA) | 3-Oxohexanoyl-CoA + H+ + NADH <-> (S)-3-Hydroxyhexanoyl-CoA + NAD+ | cytosol | 1.1.1.35 | WP_026375470.1 or WP_026376414.1 | -
3-hydroxyacyl-CoA dehydrogenase (3-oxohexanoyl-CoA) | (S)-3-Hydroxyhexanoyl-CoA + NAD+ -> 3-Oxohexanoyl-CoA + H+ + NADH | cytosol | 1.1.1.35 | WP_026375124.1 or WP_026375470.1 or WP_026375987.1 or WP_026376414.1 | -
Acetyl-CoA C-acyltransferase (hexanoyl-CoA) (r) | Acetyl-CoA + Hexanoyl-CoA (n-C6:0CoA) <-> 3-Oxooctanoyl-CoA + CoA | cytosol | 2.3.1.9 | WP_026375471.1 or WP_026376415.1 | -
3-hydroxyacyl-CoA dehydrogenase (3-oxooctanoyl-CoA) | 3-Oxooctanoyl-CoA + H+ + NADH <-> (S)-3-Hydroxyoctanoyl-CoA + NAD+ | cytosol | 1.1.1.35 | WP_026375470.1 or WP_026376414.1 | -
3-hydroxyacyl-CoA dehydrogenase (3-oxooctanoyl-CoA) | (S)-3-Hydroxyoctanoyl-CoA + NAD+ -> 3-Oxooctanoyl-CoA + H+ + NADH | cytosol | 1.1.1.35 | WP_026375124.1 or WP_026375470.1 or WP_026375987.1 or WP_026376414.1 | -
Acetyl-CoA C-acyltransferase (octanoyl-CoA) (r) | Acetyl-CoA + Octanoyl-CoA (n-C8:0CoA) <-> 3-Oxodecanoyl-CoA + CoA | cytosol | 2.3.1.9 | WP_026375471.1 or WP_026376415.1 | -
3-hydroxyacyl-CoA dehydrogenase (3-oxodecanoyl-CoA) | 3-Oxodecanoyl-CoA + H+ + NADH <-> (S)-3-Hydroxydecanoyl-CoA + NAD+ | cytosol | 1.1.1.35 | WP_026375470.1 or WP_026376414.1 | -
3-hydroxyacyl-CoA dehydratase (3-hydroxydecanoyl-CoA) | (S)-3-Hydroxydecanoyl-CoA <-> Trans-Dec-2-enoyl-CoA + H2O | cytosol | 4.2.1.74 | WP_026374852.1 or WP_026375470.1 or WP_026375986.1 or WP_026376414.1 | -
Acyl-CoA dehydrogenase (decanoyl-CoA) | Decanoyl-CoA (n-C10:0CoA) + FAD <-> Trans-Dec-2-enoyl-CoA + FADH2 | cytosol | 1.3.99.3 | WP_026374725.1 or WP_026377148.1 or WP_026377223.1 or WP_051275294.1 | -
3-hydroxyacyl-CoA dehydrogenase (3-oxodecanoyl-CoA) | (S)-3-Hydroxydecanoyl-CoA + NAD+ -> 3-Oxodecanoyl-CoA + H+ + NADH | cytosol | 1.1.1.35 | WP_026375124.1 or WP_026375470.1 or WP_026375987.1 or WP_026376414.1 | -
Acetyl-CoA C-acyltransferase (dodecanoyl-CoA) (r) | Acetyl-CoA + Dodecanoyl-CoA (n-C12:0CoA) <-> 3-Oxotetradecanoyl-CoA + CoA | cytosol | 2.3.1.9 | WP_026375471.1 or WP_026376415.1 | -
3-hydroxyacyl-CoA dehydrogenase (3-oxotetradecanoyl-CoA) | 3-Oxotetradecanoyl-CoA + H+ + NADH <-> (S)-3-Hydroxytetradecanoyl-CoA + NAD+ | cytosol | 1.1.1.35 | WP_026375470.1 or WP_026376414.1 | -
3-hydroxyacyl-CoA dehydrogenase (3-oxotetradecanoyl-CoA) | (S)-3-Hydroxytetradecanoyl-CoA + NAD+ -> 3-Oxotetradecanoyl-CoA + H+ + NADH | cytosol | 1.1.1.35 | WP_026375124.1 or WP_026375470.1 or WP_026375987.1 or WP_026376414.1 | -
Acetyl-CoA C-acyltransferase (tetradecanoyl-CoA) (r) | Acetyl-CoA + Tetradecanoyl-CoA (n-C14:0CoA) <-> 3-Oxohexadecanoyl-CoA + CoA | cytosol | 2.3.1.9 | WP_026375471.1 or WP_026376415.1 | -
3-hydroxyacyl-CoA dehydrogenase (3-oxohexadecanoyl-CoA) | 3-Oxohexadecanoyl-CoA + H+ + NADH <-> (S)-3-Hydroxyhexadecanoyl-CoA + NAD+ | cytosol | 1.1.1.35 | WP_026375470.1 or WP_026376414.1 | -
3-hydroxyacyl-CoA dehydrogenase (3-oxohexadecanoyl-CoA) | (S)-3-Hydroxyhexadecanoyl-CoA + NAD+ -> 3-Oxohexadecanoyl-CoA + H+ + NADH | cytosol | 1.1.1.35 | WP_026375124.1 or WP_026375470.1 or WP_026375987.1 or WP_026376414.1 | -
Acetyl-CoA acyltransferase (hexadecanoyl-CoA), (r) | 3-Oxooctadecanoyl-CoA + CoA <-> Acetyl-CoA + Palmitoyl-CoA (n-C16:0CoA) | cytosol | - | WP_026375471.1 or WP_026376415.1 | -
Acetyl-CoA carboxylase | Acetyl-CoA + ATP + Bicarbonate -> ADP + H+ + Malonyl-CoA + Phosphate | cytosol | 6.4.1.2 | WP_026375292.1 and WP_026375673.1 and WP_026376190.1 and WP_026376191.1 | -
Acetyl-CoA C-acyltransferase (decanoyl-CoA) (r) | 3-Oxododecanoyl-CoA + CoA -> Acetyl-CoA + Decanoyl-CoA (n-C10:0CoA) | cytosol | 2.3.1.9 | WP_026375471.1 or WP_026376415.1 | -
3-hydroxyacyl-CoA dehydrogenase (3-oxododecanoyl-CoA) | 3-Oxododecanoyl-CoA + H+ + NADH <-> (S)-3-Hydroxydodecanoyl-CoA + NAD+ | cytosol | 1.1.1.35 | WP_026375470.1 or WP_026376414.1 | -
3-hydroxyacyl-CoA dehydrogenase (3-oxododecanoyl-CoA) | (S)-3-Hydroxydodecanoyl-CoA + NAD+ -> 3-Oxododecanoyl-CoA + H+ + NADH | cytosol | 1.1.1.35 | WP_026375124.1 or WP_026375470.1 or WP_026375987.1 or WP_026376414.1 | -
3-hydroxyacyl-CoA dehydrogenase (3-oxooctadecanoyl-CoA), peroxisomal | 3-Oxooctadecanoyl-CoA + H+ + NADH <-> (S)-3-Hydroxyoctadecanoyl-CoA + NAD+ | cytosol | 1.1.1.35 | WP_026375470.1 or WP_026376414.1 | -
3-hydroxyacyl-CoA dehydrogenase (3-oxooctadecanoyl-CoA) | (S)-3-Hydroxyoctadecanoyl-CoA + NAD+ -> 3-Oxooctadecanoyl-CoA + H+ + NADH | cytosol | 1.1.1.35 | WP_026375470.1 or WP_026375987.1 or WP_026376414.1 | -

Subsystem: Membrane Lipid Metabolism